Pathway: Inositol phosphate metabolism - Micromonospora sagamiensis
KEGG pathway msag00562
Organism: Micromonospora sagamiensis (Prokaryotes > Bacteria > Actinomycetota > Micromonospora)
Projected from a reference pathway through KEGG orthologs, so not all of it need apply to this organism.
Class: Metabolism > Carbohydrate metabolism

Reactions:
* 1D-myo-Inositol 3-phosphate => myo-Inositol. 1D-myo-Inositol 3-phosphate + H2O <=> myo-Inositol + Orthophosphate (R01187, EC 3.1.3.25). Catalysed by myo-inositol-1(or 4)-monophosphatase: GCM10017556_01970, suhB (GCM10017556_41400).
* Inositol 1-phosphate => myo-Inositol. Inositol 1-phosphate + H2O <=> myo-Inositol + Orthophosphate (R01185, EC 3.1.3.25). Catalysed by myo-inositol-1(or 4)-monophosphatase: GCM10017556_01970, suhB.
* myo-Inositol <=> 2,4,6/3,5-Pentahydroxycyclohexanone. myo-Inositol + NAD+ <=> 2,4,6/3,5-Pentahydroxycyclohexanone + NADH + H+ (R01183, EC 1.1.1.18). Catalysed by myo-inositol 2-dehydrogenase / D-chiro-inositol 1-dehydrogenase: GCM10017556_48640.
* Glycerone phosphate => D-Glyceraldehyde 3-phosphate. D-Glyceraldehyde 3-phosphate <=> Glycerone phosphate (R01015, EC 5.3.1.1). Catalysed by triosephosphate isomerase (TIM): tpiA (GCM10017556_05520).
* 1D-myo-Inositol 3-phosphate => 1-Phosphatidyl-1D-myo-inositol 3-phosphate. 1D-myo-Inositol 3-phosphate + CDP-diacylglycerol <=> 1-Phosphatidyl-1D-myo-inositol 3-phosphate + CMP (R13328, EC 2.7.8.-). Catalysed by phosphatidylinositol phosphate synthase: GCM10017556_46000.
* myo-Inositol 4-phosphate => myo-Inositol. myo-Inositol 4-phosphate + H2O <=> myo-Inositol + Orthophosphate (R01186, EC 3.1.3.25). Catalysed by myo-inositol-1(or 4)-monophosphatase: GCM10017556_01970, suhB.
* D-Glucose 6-phosphate <=> 1D-myo-Inositol 3-phosphate (R07324, EC 5.5.1.4). Catalysed by myo-inositol-1-phosphate synthase: GCM10017556_25820.
* 1D-chiro-Inositol <=> 1-Keto-D-chiro-inositol. 1D-chiro-Inositol + NAD+ <=> 1-Keto-D-chiro-inositol + NADH + H+ (R09951, EC 1.1.1.369). Catalysed by myo-inositol 2-dehydrogenase / D-chiro-inositol 1-dehydrogenase: GCM10017556_48640.
